A KEGG organism pathway
Organism: Gekko japonicus (Schlegel's Japanese gecko) (Eukaryotes > Animals > Reptiles > Squamata)
Genes are placed on KEGG's reference pathway by orthology. The organism may not use every step.

[Reaction sequence 1]
1. L-Tryptophan => L-Formylkynurenine. L-Tryptophan + Oxygen <=> L-Formylkynurenine (R00678, EC 1.13.11.11, 1.13.11.52). Catalysed by tryptophan 2,3-dioxygenase: TDO2 (107114548); indoleamine 2,3-dioxygenase: IDO2 (107112976).
2. L-Formylkynurenine => L-Kynurenine. L-Formylkynurenine + H2O <=> Formate + L-Kynurenine (R01959, EC 3.5.1.9). Catalysed by arylformamidase: AFMID (107115306).
3. L-Kynurenine => 3-Hydroxy-L-kynurenine. L-Kynurenine + Oxygen + NADPH + H+ <=> 3-Hydroxy-L-kynurenine + NADP+ + H2O (R01960, EC 1.14.13.9). Catalysed by kynurenine 3-monooxygenase: KMO (107117605).
4. 3-Hydroxy-L-kynurenine => 3-Hydroxyanthranilate. 3-Hydroxy-L-kynurenine + H2O <=> 3-Hydroxyanthranilate + L-Alanine (R02668, EC 3.7.1.3). Catalysed by kynureninase: KYNU (107120593).
5. 3-Hydroxyanthranilate => 2-Amino-3-carboxymuconate semialdehyde. 3-Hydroxyanthranilate + Oxygen <=> 2-Amino-3-carboxymuconate semialdehyde (R02665, EC 1.13.11.6). Catalysed by 3-hydroxyanthranilate 3,4-dioxygenase: HAAO (107114052).
6. 2-Amino-3-carboxymuconate semialdehyde => 2-Aminomuconate semialdehyde. 2-Amino-3-carboxymuconate semialdehyde <=> 2-Aminomuconate semialdehyde + CO2 (R04323, EC 4.1.1.45). Catalysed by aminocarboxymuconate-semialdehyde decarboxylase: ACMSD (107122656).
7. 2-Aminomuconate semialdehyde => 2-Aminomuconate. 2-Aminomuconate semialdehyde + NAD+ + H2O <=> 2-Aminomuconate + H+ + NADH (R03889, EC 1.2.1.32). Catalysed by aminomuconate-semialdehyde dehydrogenase: ALDH8A1 (107111214).

[Reaction sequence 2]
1. L-Tryptophan => 5-Hydroxy-L-tryptophan. Tetrahydrobiopterin + L-Tryptophan + Oxygen <=> 5-Hydroxy-L-tryptophan + Dihydrobiopterin + H2O (R01814, EC 1.14.16.4). Catalysed by tryptophan 5-monooxygenase: TPH2 (107115340), TPH1 (107115550).
2. 5-Hydroxy-L-tryptophan => Serotonin. 5-Hydroxy-L-tryptophan <=> Serotonin + CO2 (R02701, EC 4.1.1.28). Catalysed by aromatic-L-amino-acid/L-tryptophan decarboxylase: DDC (107121867).
3. Serotonin => N-Acetylserotonin. Acetyl-CoA + Serotonin <=> CoA + N-Acetylserotonin (R02911, EC 2.3.1.87). Catalysed by arylalkylamine N-acetyltransferase: AANAT (107121146).
4. N-Acetylserotonin => Melatonin. S-Adenosyl-L-methionine + N-Acetylserotonin <=> S-Adenosyl-L-homocysteine + Melatonin (R03130, EC 2.1.1.4). Catalysed by acetylserotonin O-methyltransferase: ASMT (107120387).

[Further reactions]
- L-Tryptophan => Tryptamine. L-Tryptophan <=> Tryptamine + CO2 (R00685, EC 4.1.1.105, 4.1.1.28). Catalysed by aromatic-L-amino-acid/L-tryptophan decarboxylase: DDC.
- 3-Hydroxyanthranilate => Cinnavalininate. 2 3-Hydroxyanthranilate + 4 Oxygen <=> Cinnavalininate + 2 Superoxide + 2 Hydrogen peroxide + 2 H+ (R02670, EC 1.11.1.6). Catalysed by catalase: CAT (107110142).
- Indole-3-acetaldehyde => Indole-3-acetate. Indole-3-acetaldehyde + NAD+ + H2O <=> Indole-3-acetate + NADH + H+ (R02678, EC 1.2.1.3). Catalysed by aldehyde dehydrogenase (NAD+): ALDH16A1 (107116599), ALDH2 (107112148), ALDH3A2 (107111228); aldehyde dehydrogenase family 9 member A1: 107106980, ALDH9A1 (107118664); aldehyde dehydrogenase family 7 member A1: ALDH7A1 (107112391).
- L-Tryptophan => Indolepyruvate. L-Tryptophan + H2O + Oxygen <=> Indolepyruvate + Ammonia + Hydrogen peroxide (R00677, EC 1.4.3.2). Catalysed by L-amino-acid oxidase: 107124516, 107124520.
- L-Formylkynurenine => Formylanthranilate. L-Formylkynurenine + H2O <=> Formylanthranilate + L-Alanine (R03936, EC 3.7.1.3). Catalysed by kynureninase: KYNU.
- Formylanthranilate => Anthranilate. Formylanthranilate + H2O <=> Formate + Anthranilate (R00988, EC 3.5.1.9). Catalysed by arylformamidase: AFMID.
- L-Kynurenine => Anthranilate. L-Kynurenine + H2O <=> Anthranilate + L-Alanine (R00987, EC 3.7.1.3). Catalysed by kynureninase: KYNU.
- L-Kynurenine => 4-(2-Aminophenyl)-2,4-dioxobutanoate. L-Kynurenine + 2-Oxoglutarate <=> 4-(2-Aminophenyl)-2,4-dioxobutanoate + L-Glutamate (R01956, EC 2.6.1.7). Catalysed by kynurenine---oxoglutarate transaminase / cysteine-S-conjugate beta-lyase / glutamine---phenylpyruvate transaminase: KYAT3 (107126241), KYAT1 (107115481); kynurenine/2-aminoadipate aminotransferase: AADAT (107107125), 107107127.
- 3-Hydroxy-L-kynurenine => 4-(2-Amino-3-hydroxyphenyl)-2,4-dioxobutanoate. 3-Hydroxy-L-kynurenine + 2-Oxoglutarate <=> 4-(2-Amino-3-hydroxyphenyl)-2,4-dioxobutanoate + L-Glutamate (R04171, EC 2.6.1.7). Catalysed by kynurenine---oxoglutarate transaminase / cysteine-S-conjugate beta-lyase / glutamine---phenylpyruvate transaminase: KYAT3, KYAT1; kynurenine/2-aminoadipate aminotransferase: AADAT, 107107127.
- 3-Hydroxykynurenamine => 4,8-Dihydroxyquinoline. 3-Hydroxykynurenamine + Oxygen <=> 4,8-Dihydroxyquinoline + Ammonia + Hydrogen peroxide (R04907, EC 1.4.3.4). Catalysed by monoamine oxidase: 107109214, 107109217.
- 2-Oxoadipate => Glutaryl-CoA. 2-Oxoadipate + CoA + NAD+ <=> Glutaryl-CoA + CO2 + NADH + H+ (R01933, EC 1.2.1.-). Catalysed by dihydrolipoyl dehydrogenase: DLD (107119908); 2-oxoglutarate dehydrogenase E2 component (dihydrolipoamide succinyltransferase): DLST (107118322); 2-oxoadipate dehydrogenase E1 component: DHTKD1 (107111049).
- Glutaryl-CoA => Crotonoyl-CoA. Glutaryl-CoA + Electron-transferring flavoprotein <=> Crotonoyl-CoA + Reduced electron-transferring flavoprotein + CO2 (R02488, EC 1.3.8.6). Catalysed by glutaryl-CoA dehydrogenase: GCDH (107117823).
- Crotonoyl-CoA => (S)-3-Hydroxybutanoyl-CoA. (S)-3-Hydroxybutanoyl-CoA <=> Crotonoyl-CoA + H2O (R03026, EC 4.2.1.17). Catalysed by enoyl-CoA hydratase: ECHS1 (107106993); enoyl-CoA hydratase / 3-hydroxyacyl-CoA dehydrogenase / 3,2-trans-enoyl-CoA isomerase: EHHADH (107123582); enoyl-CoA hydratase / long-chain 3-hydroxyacyl-CoA dehydrogenase: HADHA (107113769).
- (S)-3-Hydroxybutanoyl-CoA => Acetoacetyl-CoA. (S)-3-Hydroxybutanoyl-CoA + NAD+ <=> Acetoacetyl-CoA + NADH + H+ (R01975, EC 1.1.1.35). Catalysed by 3-hydroxyacyl-CoA dehydrogenase: HADH (107123147); enoyl-CoA hydratase / 3-hydroxyacyl-CoA dehydrogenase / 3,2-trans-enoyl-CoA isomerase: EHHADH.
- Acetoacetyl-CoA => Acetyl-CoA. 2 Acetyl-CoA <=> CoA + Acetoacetyl-CoA (R00238, EC 2.3.1.9). Catalysed by acetyl-CoA C-acetyltransferase: ACAT2 (107111947), ACAT1 (107113475).
- 5-Hydroxy-L-tryptophan => 5-Hydroxy-N-formylkynurenine. 5-Hydroxy-L-tryptophan + Oxygen <=> 5-Hydroxy-N-formylkynurenine (R02702, EC 1.13.11.52). Catalysed by indoleamine 2,3-dioxygenase: IDO2.
- 5-Hydroxy-N-formylkynurenine => 5-Hydroxykynurenine. 5-Hydroxy-N-formylkynurenine + H2O <=> 5-Hydroxykynurenine + Formate (R04911, EC 3.5.1.9). Catalysed by arylformamidase: AFMID.
- 5-Hydroxykynurenine => 5-Hydroxykynurenamine. 5-Hydroxykynurenamine + CO2 <=> 5-Hydroxykynurenine (R04909, EC 4.1.1.28). Catalysed by aromatic-L-amino-acid/L-tryptophan decarboxylase: DDC.
- 5-Hydroxykynurenamine => 4,6-Dihydroxyquinoline. 5-Hydroxykynurenamine + H2O + Oxygen <=> 4,6-Dihydroxyquinoline + Ammonia + Hydrogen peroxide + H2O (R04908, EC 1.4.3.4). Catalysed by monoamine oxidase: 107109214, 107109217.
- Serotonin => 5-Hydroxyindoleacetaldehyde. Serotonin + H2O + Oxygen <=> 5-Hydroxyindoleacetaldehyde + Ammonia + Hydrogen peroxide (R02908, EC 1.4.3.4). Catalysed by monoamine oxidase: 107109214, 107109217.
- 5-Hydroxyindoleacetaldehyde => 5-Hydroxyindoleacetate. 5-Hydroxyindoleacetaldehyde + NAD+ + H2O <=> 5-Hydroxyindoleacetate + H+ + NADH (R04903, EC 1.2.1.3). Catalysed by aldehyde dehydrogenase (NAD+): ALDH16A1, ALDH2, ALDH3A2; aldehyde dehydrogenase family 9 member A1: 107106980, ALDH9A1; aldehyde dehydrogenase family 7 member A1: ALDH7A1.
- 5-Hydroxyindoleacetate => 5-Methoxyindoleacetate. S-Adenosyl-L-methionine + 5-Hydroxyindoleacetate <=> S-Adenosyl-L-homocysteine + 5-Methoxyindoleacetate (R04905, EC 2.1.1.4). Catalysed by acetylserotonin O-methyltransferase: ASMT.
- 5-Hydroxyindoleacetaldehyde => 5-Hydroxyindoleacetate. 5-Hydroxyindoleacetaldehyde + Oxygen + H2O <=> 5-Hydroxyindoleacetate + Hydrogen peroxide (R04904, EC 1.2.3.1). Catalysed by aldehyde oxidase: AOX1 (107108261), 107113599, 107113600, 107117016.
- Serotonin => Formyl-5-hydroxykynurenamine. Serotonin + Oxygen <=> Formyl-5-hydroxykynurenamine (R02909, EC 1.13.11.52). Catalysed by indoleamine 2,3-dioxygenase: IDO2.
- Melatonin => Formyl-N-acetyl-5-methoxykynurenamine. Melatonin + Oxygen <=> Formyl-N-acetyl-5-methoxykynurenamine (R03628, EC 1.13.11.52). Catalysed by indoleamine 2,3-dioxygenase: IDO2.
- Melatonin => 6-Hydroxymelatonin. Melatonin + [Reduced NADPH---hemoprotein reductase] + Oxygen <=> 6-Hydroxymelatonin + [Oxidized NADPH---hemoprotein reductase] + H2O (R03629, EC 1.14.14.1). Catalysed by cytochrome P450 family 1 subfamily B1: 107120817.
- Tryptamine => Indole-3-acetaldehyde. Tryptamine + H2O + Oxygen <=> Indole-3-acetaldehyde + Ammonia + Hydrogen peroxide (R02173, EC 1.4.3.22, 1.4.3.4). Catalysed by monoamine oxidase: 107109214, 107109217; diamine oxidase: AOC1 (107108215).

[Compounds on the reference map, across all species]
Acetyl-CoA; L-Tryptophan; Anthranilate; 2-Oxoadipate; L-Kynurenine; Indolepyruvate; Acetoacetyl-CoA; Tryptamine; Indole; Glutaryl-CoA; 3-Hydroxyanthranilate; Indole-3-acetaldehyde; 5-Hydroxy-L-tryptophan; Serotonin; Crotonoyl-CoA; Indole-3-acetate; Indole-3-ethanol; N-Acetylserotonin; 7,8-Dihydroxykynurenate; (S)-3-Hydroxybutanoyl-CoA; 7,8-Dihydro-7,8-dihydroxykynurenate; 4-(2-Aminophenyl)-2,4-dioxobutanoate; Melatonin; 4-Hydroxy-2-quinolinecarboxylic acid; 2-Aminophenol; 2-Aminophenoxazin-3-one; N-Acetylisatin; 2-Aminomuconate; N-Acetylindoxyl; Xanthurenic acid; (Indol-3-yl)acetamide; L-Formylkynurenine; 2,3-Dihydroxyindole; Indole-3-acetaldehyde oxime; 3-Indoleacetonitrile; 3-Hydroxy-L-kynurenine; (Indol-3-yl)glycolaldehyde; gamma-Oxalocrotonate; 2-Formylaminobenzaldehyde; Quinolinate; 2-Aminomuconate semialdehyde; 2-Amino-3-carboxymuconate semialdehyde; 5-Hydroxyindoleacetaldehyde; 5-Hydroxyindoleacetate; 3-Hydroxykynurenamine; 4,8-Dihydroxyquinoline; 5-Hydroxykynurenamine; 4,6-Dihydroxyquinoline; Cinnavalininate; 5-(3'-Carboxy-3'-oxopropenyl)-4,6-dihydroxypicolinate; Formyl-N-acetyl-5-methoxykynurenamine; 6-Hydroxymelatonin; 3-Methylindolepyruvate; 4-(2-Amino-3-hydroxyphenyl)-2,4-dioxobutanoate; 5-Hydroxyindolepyruvate; Formyl-5-hydroxykynurenamine; 5-Hydroxy-N-formylkynurenine; 5-Hydroxykynurenine; 4-(2-Amino-5-hydroxyphenyl)-2,4-dioxobutanoate; Formylanthranilate; 5-(2'-Formylethyl)-4,6-dihydroxypicolinate; 5-(2'-Carboxyethyl)-4,6-dihydroxypicolinate; 5-(3'-Carboxy-3'-oxopropyl)-4,6-dihydroxypicolinate; Indoxyl; 5-Methoxytryptamine; 5-Methoxyindoleacetate; 6-Hydroxykynurenate; 8-Methoxykynurenate; 3-Methoxyanthranilate; 5-Hydroxyindoleacetylglycine; 3-Methyldioxyindole; 2-Formaminobenzoylacetate; Glucobrassicin; N-Methylserotonin; N-Methyltryptamine; Skatole; Picolinic acid; Indolylmethylthiohydroximate; Indolylmethyl-desulfoglucosinolate; S-(Indolylmethylthiohydroximoyl)-L-cysteine; N-Hydroxyl-tryptamine; (R)-(Indol-3-yl)lactate; 2-Oxoindole-3-acetate

Name of this pathway: Tryptophan metabolism - Gekko japonicus (Schlegel's Japanese gecko)
KEGG pathway gja00380
Class: Metabolism > Amino acid metabolism

[Modules complete in this genome]
- Melatonin biosynthesis, animals, tryptophan => serotonin => melatonin (M00037)
- Tryptophan metabolism, tryptophan => kynurenine => 2-aminomuconate (M00038)
- NAD biosynthesis, tryptophan => quinolinate => NAD (M00912)

[Related pathways]
- Glycolysis / Gluconeogenesis; Phenylalanine, tyrosine and tryptophan biosynthesis; Nicotinate and nicotinamide metabolism
